Organism: Bradymonas sediminis FA350, genome GCF_003258315.1 (Other_Proteobacteria); 8 of 18 orthologous groups of one pathway present.

- GlpA, Glycerol-3-phosphate dehydrogenase (COG0578; EC 1.1.5.3): DN745_RS03390 (WP_111332188.1, 589 aa)
- GpsA, Glycerol-3-phosphate dehydrogenase (COG0240; EC 1.1.1.94): DN745_RS15325 (WP_111336168.1, 336 aa), DN745_RS18755 (WP_111337373.1, 331 aa)
- GldA, Glycerol dehydrogenase (COG0371; EC 1.1.1.6): DN745_RS16325 (WP_111336459.1, 446 aa)
- HMG1, Hydroxymethylglutaryl-CoA reductase (COG1257; EC 1.1.1.34): DN745_RS02575 (WP_204355072.1, 442 aa), DN745_RS02590 (WP_204355073.1, 329 aa)
- ERG12, Mevalonate kinase (COG1577; EC 2.7.1.36): DN745_RS12070 (WP_162687636.1, 356 aa), DN745_RS12080 (WP_162687637.1, 336 aa)
- MVD1, Mevalonate pyrophosphate decarboxylase (COG3407; EC 4.1.1.33): DN745_RS12075 (WP_111335183.1, 356 aa)
- LldD, Isopentenyl-diphosphate delta-isomerase (COG1304; EC 5.3.3.2): DN745_RS13690 (WP_111335697.1, 352 aa)
- IspA, Geranylgeranyl pyrophosphate synthase (COG0142; EC 2.5.1.10): DN745_RS03150 (WP_162687420.1, 343 aa), DN745_RS03455 (WP_162687427.1, 358 aa), DN745_RS15605 (WP_162687716.1, 341 aa)
Not found in this genome: DAK1 (COG2376), PksG (COG3425), ERG8 (COG3890), Idi (COG1443), Dxr (COG0743), IspD (COG1211), IspE (COG1947), IspF (COG0245), IspG (COG0821), IspH (COG0761)

Pathway or system: Isoprenoid biosynthesis.
